External stimuli response > gravity > sensing and signalling > signalling protein factor (ARG1)
Amborella trichopoda, MapMan bin assignment (PLAZA 5.0)

Identifier: 26.3.1.7
Parent bin: External stimuli response > gravity > sensing and signalling

Genes assigned to this bin (3):
- ATR1149G095
- ATR1125G032
- ATR0706G138
